Pathway: Lipopolysaccharide biosynthesis - Bartonella krasnovii OE 1-1
KEGG pathway barn00540
Organism: Bartonella krasnovii OE 1-1 (Prokaryotes > Bacteria > Alphaproteobacteria > Bartonella)
Derived from the reference map by orthology, which does not show that the pathway is active here.
Class: Metabolism > Glycan biosynthesis and metabolism

Lipopolysaccharide (LPS) is the major component of the outer membrane of Gram-negative bacteria consisting of three domains: a hydrophobic anchor called lipid A, a non-repeating core oligosaccharide (OS) and a repetitive glycan polymer called O-antigen or O-polysaccharide (O-PS). The enzymes for the biosynthesis of lipid A are well conserved among Gram-negative bacterial species. The core OS connecting lipid A with O-antigen is divided into inner and outer parts. Five core types, K-12 and R1-R4, are identified in Escherichia coli, with the common inner part composed of Kdo (ketodeoxyoctulosonic acid) and Hep (heptose) residues and the outer part made of various sugar residues. O-antigen is the most variable part used for serotyping of pathogenic Escherichia coli, where about 170 types are known. All three domains are involved in toxicity, pathogenicity, antimicrobial resistance and other activities.

KDO2-lipid A biosynthesis, Raetz pathway, LpxL-LpxM type (module M00060, partly present):
1. UDP-N-acetyl-alpha-D-glucosamine => UDP-3-O-(3-hydroxytetradecanoyl)-N-acetylglucosamine. (3R)-3-Hydroxytetradecanoyl-[acyl-carrier protein] + UDP-N-acetyl-alpha-D-glucosamine <=> Acyl-carrier protein + UDP-3-O-(3-hydroxytetradecanoyl)-N-acetylglucosamine (R04567, EC 2.3.1.129). Catalysed by UDP-N-acetylglucosamine acyltransferase: lpxA (D1092_02950).
2. UDP-3-O-(3-hydroxytetradecanoyl)-N-acetylglucosamine => UDP-3-O-(3-hydroxytetradecanoyl)-D-glucosamine. UDP-3-O-(3-hydroxytetradecanoyl)-N-acetylglucosamine + H2O <=> UDP-3-O-(3-hydroxytetradecanoyl)-D-glucosamine + Acetate (R04587, EC 3.5.1.108). Catalysed by UDP-3-O-[3-hydroxymyristoyl] N-acetylglucosamine deacetylase: D1092_05605.
3. UDP-3-O-(3-hydroxytetradecanoyl)-D-glucosamine => UDP-2,3-bis(3-hydroxytetradecanoyl)glucosamine. UDP-3-O-(3-hydroxytetradecanoyl)-D-glucosamine + (3R)-3-Hydroxytetradecanoyl-[acyl-carrier protein] <=> UDP-2,3-bis(3-hydroxytetradecanoyl)glucosamine + Acyl-carrier protein (R04550, EC 2.3.1.191). Catalysed by UDP-3-O-[3-hydroxymyristoyl] glucosamine N-acyltransferase: lpxD (D1092_02940).
4. UDP-2,3-bis(3-hydroxytetradecanoyl)glucosamine => Lipid X. UDP-2,3-bis(3-hydroxytetradecanoyl)glucosamine + H2O <=> UMP + Lipid X (R04549, EC 3.6.1.54). Catalysed by UDP-2,3-diacylglucosamine hydrolase: D1092_02955.
5. UDP-2,3-bis(3-hydroxytetradecanoyl)glucosamine + Lipid X => Lipid A disaccharide. UDP-2,3-bis(3-hydroxytetradecanoyl)glucosamine + Lipid X <=> UDP + Lipid A disaccharide (R04606, EC 2.4.1.182). Catalysed by lipid-A-disaccharide synthase: D1092_02960.
6. Lipid A disaccharide => 2,3,2'3'-Tetrakis(3-hydroxytetradecanoyl)-D-glucosaminyl-1,6-beta-D-glucosamine 1,4'-bisphosphate. ATP + Lipid A disaccharide <=> ADP + 2,3,2'3'-Tetrakis(3-hydroxytetradecanoyl)-D-glucosaminyl-1,6-beta-D-glucosamine 1,4'-bisphosphate (R04657, EC 2.7.1.130). Catalysed by tetraacyldisaccharide 4'-kinase: D1092_00800.
7. 2,3,2'3'-Tetrakis(3-hydroxytetradecanoyl)-D-glucosaminyl-1,6-beta-D-glucosamine 1,4'-bisphosphate => 3-Deoxy-D-manno-octulosonyl-lipid IV(A). 2,3,2'3'-Tetrakis(3-hydroxytetradecanoyl)-D-glucosaminyl-1,6-beta-D-glucosamine 1,4'-bisphosphate + CMP-3-deoxy-D-manno-octulosonate <=> 3-Deoxy-D-manno-octulosonyl-lipid IV(A) + CMP (R04658, EC 2.4.99.12). Catalysed by 3-deoxy-D-manno-octulosonic-acid transferase: D1092_00795.
8. 3-Deoxy-D-manno-octulosonyl-lipid IV(A) => KDO2-lipid IVA. 3-Deoxy-D-manno-octulosonyl-lipid IV(A) + CMP-3-deoxy-D-manno-octulosonate <=> KDO2-lipid IVA + CMP (R05074, EC 2.4.99.13). Catalysed by 3-deoxy-D-manno-octulosonic-acid transferase: D1092_00795.
9. KDO2-lipid IVA => Lauroyl-KDO2-lipid IV(A). Dodecanoyl-[acyl-carrier protein] + KDO2-lipid IVA <=> Lauroyl-KDO2-lipid IV(A) + Acyl-carrier protein (R05146, EC 2.3.1.241). Catalysed by Kdo2-lipid IVA lauroyltransferase/acyltransferase: D1092_04920.
10. Lauroyl-KDO2-lipid IV(A) => KDO2-lipid A. Reaction R05075. No gene is listed for this step.

Further reactions:
* D-Arabinose 5-phosphate => 3-Deoxy-D-manno-octulosonate 8-phosphate. 3-Deoxy-D-manno-octulosonate 8-phosphate + Orthophosphate <=> Phosphoenolpyruvate + D-Arabinose 5-phosphate + H2O (R03254, EC 2.5.1.55). Catalysed by 2-dehydro-3-deoxyphosphooctonate aldolase (KDO 8-P synthase): D1092_02305.
* 3-Deoxy-D-manno-octulosonate => CMP-3-deoxy-D-manno-octulosonate. CTP + 3-Deoxy-D-manno-octulosonate <=> Diphosphate + CMP-3-deoxy-D-manno-octulosonate (R03351, EC 2.7.7.38). Catalysed by 3-deoxy-manno-octulosonate cytidylyltransferase (CMP-KDO synthetase): D1092_00640.
* Octadecanoyl-[acyl-carrier protein] + H. pylori KDO2-lipid IVA <=> Stearoyl-KDO2-lipid IVA + Acyl-carrier protein (R12193, EC 2.3.1.-). Catalysed by Kdo2-lipid IVA lauroyltransferase/acyltransferase: D1092_04920.
* D-Arabinose 5-phosphate <=> D-Ribulose 5-phosphate (R01530, EC 5.3.1.13). Catalysed by arabinose-5-phosphate isomerase: D1092_00345.
* 3-Deoxy-D-manno-octulosonyl-lipid IV(A) + CMP-3-deoxy-D-manno-octulosonate <=> Di[3-deoxy-D-manno-octulosonyl]-lipid IV(A) + CMP (R06285, EC 2.4.99.13). Catalysed by 3-deoxy-D-manno-octulosonic-acid transferase: D1092_00795.
